Organism: Petunia axillaris
Source: MapMan bin assignment (PLAZA 5.0)

HD1 deacetylase family (21):
Peaxi162Scf00074g02027, Peaxi162Scf00819g00027, Peaxi162Scf00988g00110, Peaxi162Scf00108g00911, Peaxi162Scf01284g00021, Peaxi162Scf00015g00729, Peaxi162Scf00129g00740, Peaxi162Scf00098g00013, Peaxi162Scf00057g00095, Peaxi162Scf00089g01438, Peaxi162Scf00353g00740, Peaxi162Scf00047g01232, Peaxi162Scf00119g00930, Peaxi162Scf00160g00029, Peaxi162Scf00059g00016, Peaxi162Scf00848g00317, Peaxi162Scf00828g00015, Peaxi162Scf01246g00007, Peaxi162Scf00477g00010, Peaxi162Scf00689g00017, Peaxi162Scf00201g00236

HD2 deacetylase (3):
Peaxi162Scf00146g00614, Peaxi162Scf00433g00087, Peaxi162Scf00789g00531

SIRTUIN deacetylase (2):
Peaxi162Scf00139g01322, Peaxi162Scf00842g00217

MapMan bin: Chromatin organisation > post-translational histone modification > histone deacetylation
Identifier: 12.3.2
Parent bin: Chromatin organisation > post-translational histone modification
Child terms with annotated genes: Chromatin organisation > post-translational histone modification > histone deacetylation > HD1 histone deacetylase family (21); Chromatin organisation > post-translational histone modification > histone deacetylation > HD2 histone deacetylase (3); Chromatin organisation > post-translational histone modification > histone deacetylation > SIRTUIN histone deacetylase (2)
